# ABC transporters - Lysobacter arenosi
KEGG pathway lare02010
Organism: Lysobacter arenosi (Prokaryotes > Bacteria > other Gammaproteobacteria > Lysobacter)
Derived from the reference map by orthology, which does not show that the pathway is active here.
Only part of this genome's gene assignments is listed here.
Class: Environmental Information Processing > Membrane transport

Interactions and regulation (reference wiring, genes placed by orthology)
- Key: -> activation, -| inhibition, => induced expression, =| repressed expression, --- binding, -+- dissociation, ..> indirect effect, -/- lost interaction, ... state change.
- Sulfate/Thiosulfate is linked to the complex of HIV01_012925 [cysA] + cysW + cysT (relation type not given)
- Orthophosphate is linked to the complex of pstB + pstA + pstC + HIV01_007190 [pstS] (relation type not given)
- Lipopolysaccharide is linked to the complex of HIV01_010375 [wzt] + HIV01_010380 [wzm] (relation type not given)
- Sodium cation is linked to HIV01_014035 [natA] (relation type not given)
- Molybdate is linked to the complex of HIV01_001385 [modC] + modB + modA (relation type not given)
- Lipoprotein is linked to lolD (relation type not given)
- Lipopolysaccharide is linked to the complex of lptB + lptG + lptF (relation type not given)
- Heme is linked to the complex of ccmA + ccmB + ccsA (relation type not given)
- Phospholipid is linked to HIV01_013725 [mlaC] (relation type not given)

Genes
- HIV01_001385: ATP-binding cassette domain-containing protein [K02017; EC 7.3.2.5]
- modB (HIV01_001390): molybdate transport system permease protein [K02018]
- modA (HIV01_001395): molybdate transport system substrate-binding protein [K02020]
- pstB (HIV01_007250): phosphate ABC transporter ATP-binding protein PstB [K02036; EC 7.3.2.1]
- pstC (HIV01_007240): phosphate transport system permease protein [K02037]
- pstA (HIV01_007245): phosphate transport system permease protein [K02038]
- HIV01_007190: substrate-binding domain-containing protein [K02040]
- HIV01_012925: sulfate\/molybdate ABC transporter ATP-binding protein [K02045; EC 7.3.2.3]
- cysT (HIV01_012915): sulfate/thiosulfate transport system permease protein [K02046]
- cysW (HIV01_012920): sulfate/thiosulfate transport system permease protein [K02047]
- ccmA (HIV01_003580): heme ABC exporter ATP-binding protein CcmA [K02193; EC 7.6.2.5]
- ccmB (HIV01_003575): heme exporter protein B [K02194]
- ccsA (HIV01_003570): heme exporter protein C [K02195]
- lptB (HIV01_000210): LPS export ABC transporter ATP-binding protein [K06861; EC 7.5.2.5]
- lptF (HIV01_010175): lipopolysaccharide export system permease protein [K07091]
- HIV01_013725: ABC transporter substrate-binding protein [K07323]
- HIV01_010380: ABC transporter permease [K09690]
- HIV01_010375: ABC transporter ATP-binding protein [K09691; EC 7.5.2.14]
- HIV01_014035: ATP-binding cassette domain-containing protein [K09697; EC 7.2.2.4]
- lolD (HIV01_006130): lipoprotein-releasing system ATP-binding protein [K09810; EC 7.6.2.-]
- HIV01_012640: ABC transporter permease [K09811]
- HIV01_004955: type I secretion system permease/ATPase [K11004]
- msbA (HIV01_006110): lipid A export permease\/ATP-binding protein MsbA [K11085; EC 7.5.2.6]
- lptG (HIV01_010170): lipopolysaccharide export system permease protein [K11720]
